Pathway: RNA polymerase - Rhizobium rhododendri
KEGG pathway rrho03020
Organism: Rhizobium rhododendri (Prokaryotes > Bacteria > Alphaproteobacteria > Rhizobium)
Genes are placed on KEGG's reference pathway by orthology. The organism may not use every step.
Only part of this genome's gene assignments is listed here.
Class: Genetic Information Processing > Transcription

Genes:
PR018_05630: DNA-directed RNA polymerase subunit alpha [K03040; EC 2.7.7.6]
rpoB (PR018_05465): DNA-directed RNA polymerase subunit beta [K03043; EC 2.7.7.6]
rpoC (PR018_05470): DNA-directed RNA polymerase subunit beta' [K03046; EC 2.7.7.6]
rpoZ (PR018_03790): DNA-directed RNA polymerase subunit omega [K03060; EC 2.7.7.6]
